451644.16 (emmamglass/ProbioticsAndWomensHealth): Propanoate metabolism
Organism: Mycolicibacterium senegalense
9 reactions and 22 genes.
The model file names no subsystems; reactions are grouped by the subsystem or pathway that their identifiers have in BiGG, VMH, KEGG or MetaCyc, so a group may be only a fragment of its pathway.
Identifiers like tcb:TCARB_0218 are KEGG genes, often of other species, which seem to stand in for this genome's matching genes.

1. ATP:propanoate adenyltransferase (rxn35418_c), EC 6.2.1.1, 6.2.1.17
   Propionate + ATP => Propionyladenylate + PPi  (cytosol)
   Genes: tcb:TCARB_0218 or mft:XA26_12180 or lok:Loa_02491 or rch:RUM_09930 or myv:G155_27310 or myv:G155_23820 or msv:Mesil_1587

2. Propionyladenylate:Coa Propionyltransferase (rxn35424_c), EC 6.2.1.1, 6.2.1.17
   CoA + Propionyladenylate <=> AMP + H+ + Propionyl-CoA  (cytosol)
   Genes: tcb:TCARB_0218 or mft:XA26_12180 or lok:Loa_02491 or rch:RUM_09930 or myv:G155_27310 or myv:G155_23820 or msv:Mesil_1587

3. PTAALT-RXN (rxn28107_c), EC 2.3.1.-, 2.3.1.222, 2.3.1.8
   Phosphate + Propionyl-CoA <=> Propionyl phosphate + CoA  (cytosol)
   Genes: rtg:NCTC13098_06494 or mft:XA26_07430

4. ATP:propanoate phosphotransferase (rxn28091_c), EC 2.7.2.1, 2.7.2.15
   ATP + Propionate <=> ADP + Propionyl phosphate  (cytosol)
   Genes: mft:XA26_07440

5. Propane-1,2-Diol Hydro-Lyase (rxn15325_c), EC 4.2.1.28
   (2S)-propane-1,2-diol => Propanal + H2O  (cytosol)
   Genes: myn:MyAD_07310 or mgo:AFA91_31175 or mft:XA26_57060 or mdx:BTO20_16730 or mgo:AFA91_31185 or msm:MSMEG_1547 or mft:XA26_57070

6. Propane-1,3-diol:NAD+ 1-oxidoreductase (rxn01710_c), EC 1.1.1.1, 1.1.1.202
   NADH + H+ + Propanal <=> Optal + NAD  (cytosol)
   Genes: yel:LC20_02023

7. (2S,3R)-3-Hydroxybutane-1,2,3-tricarboxylate pyruvate-lyase (rxn31866_c), EC 4.1.3.30
   Methylisocitrate <=> Pyruvate + Succinate  (cytosol)
   Genes: mnr:ACZ75_11450 or mft:XA26_40870

8. Malonyl-Coa:Pyruvate Carboxytransferase (rxn00258_c), EC 2.1.3.1
   Pyruvate + Malonyl-CoA <=> Acetyl-CoA + Oxaloacetate  (cytosol)
   Genes: mft:XA26_59530

9. 2-Hydroxybutane-1,2,3-tricarboxylate hydro-lyase (rxn33492_c), EC 4.2.1.79
   2-Methylcitrate <=> cis-2-Methylaconitate + H2O  (cytosol)
   Genes: mft:XA26_40880